FAD biosynthesis in Shewanella canadensis

Class: Cofactor biosynthesis. Proteins placed by automatic annotation (unreviewed entries).

Sub-pathway: FAD from FMN
Step 1 of 1: FAD synthase (EC 2.7.7.2); riboflavin kinase (EC 2.7.1.26). Genes: EKG38_09125 (A0A3S0KUX9)
  FMN + ATP + H(+) = FAD + diphosphate [RHEA:17237]
  riboflavin + ATP = FMN + ADP + H(+) [RHEA:14357]
